tRNA modification in Roseivivax marinus TCYB24

Genome GCF_022410435.1 (Alphaproteobacteria); 35 of 67 orthologous groups present.

- DusA, tRNA-dihydrouridine synthase (COG0042; EC 1.3.1.91): LVO79_RS07895 (WP_240093916.1, 327 aa), LVO79_RS07950 (WP_240093921.1, 339 aa)
  (1) 5,6-dihydrouridine(20) in tRNA + NADP(+) = uridine(20) in tRNA + NADPH + H(+). (2) 5,6-dihydrouridine(20) in tRNA + NAD(+) = uridine(20) in tRNA + NADH + H(+)
- MiaA, tRNA A37 N6-isopentenylltransferase MiaA (COG0324; EC 2.5.1.75): LVO79_RS08950 (WP_240094039.1, 295 aa)
  adenosine(37) in tRNA + dimethylallyl diphosphate = N(6)-dimethylallyladenosine(37) in tRNA + diphosphate
- MiaB, tRNA A37 methylthiotransferase MiaB (COG0621; EC 2.8.4.3): LVO79_RS01935 (WP_240093177.1, 459 aa), LVO79_RS02245 (WP_043843164.1, 440 aa)
  N(6)-dimethylallyladenosine(37) in tRNA + (sulfur carrier)-SH + AH2 + 2 S-adenosyl-L-methionine = 2-methylsulfanyl-N(6)-dimethylallyladenosine(37) in tRNA + (sulfur carrier)-H + 5'-deoxyadenosine + L-methionine + A + S-adenosyl-L-homocysteine + 2 H(+)
- TsaB, tRNA A37 threonylcarbamoyladenosine modification protein TsaB (COG1214): LVO79_RS12885 (WP_240092310.1, 195 aa)
- TsaC, tRNA A37 threonylcarbamoyladenosine synthetase subunit TsaC/SUA5/YrdC (COG0009; EC 2.7.7.87): LVO79_RS01650 (WP_240093144.1, 317 aa)
  L-threonine + hydrogencarbonate + ATP = L-threonylcarbamoyladenylate + diphosphate + H2O
- TsaD, tRNA A37 threonylcarbamoyltransferase TsaD (COG0533; EC 2.3.1.234): LVO79_RS16650 (WP_240092757.1, 358 aa)
  L-threonylcarbamoyladenylate + adenosine(37) in tRNA = N(6)-L-threonylcarbamoyladenosine(37) in tRNA + AMP + H(+)
- TsaE, tRNA A37 threonylcarbamoyladenosine biosynthesis protein TsaE (COG0802): LVO79_RS16595 (WP_240092751.1, 156 aa)
- TrmB, tRNA G46 N7-methylase TrmB (COG0220; EC 2.1.1.33): LVO79_RS01490 (WP_043842948.1, 237 aa)
  guanosine(46) in tRNA + S-adenosyl-L-methionine = N(7)-methylguanosine(46) in tRNA + S-adenosyl-L-homocysteine
- TrmD, tRNA G37 N-methylase TrmD (COG0336; EC 2.1.1.228): LVO79_RS00585 (WP_092810674.1, 276 aa)
  guanosine(37) in tRNA + S-adenosyl-L-methionine = N(1)-methylguanosine(37) in tRNA + S-adenosyl-L-homocysteine + H(+)
- MnmA, tRNA U34 2-thiouridine synthase MnmA/TrmU, contains the PP-loop ATPase domain (COG0482; EC 2.8.1.13): LVO79_RS10970 (WP_092814438.1, 380 aa)
  S-sulfanyl-L-cysteinyl-[protein] + uridine(34) in tRNA + AH2 + ATP = 2-thiouridine(34) in tRNA + L-cysteinyl-[protein] + A + AMP + diphosphate + H(+)
- MnmC, tRNA U34 5-methylaminomethyl-2-thiouridine-forming methyltransferase MnmC (COG4121; EC 2.1.1.61): LVO79_RS18115 (WP_240092941.1, 227 aa)
  5-aminomethyl-2-thiouridine(34) in tRNA + S-adenosyl-L-methionine = 5-methylaminomethyl-2-thiouridine(34) in tRNA + S-adenosyl-L-homocysteine + H(+)
- MnmE, tRNA U34 5-carboxymethylaminomethyl modifying GTPase MnmE/TrmE (COG0486): LVO79_RS16975 (WP_240092803.1, 425 aa)
- MnmG, tRNA U34 5-carboxymethylaminomethyl modifying enzyme MnmG/GidA (COG0445): LVO79_RS16970 (WP_240092802.1, 625 aa)
- PcnB, tRNA nucleotidyltransferase/poly(A) polymerase (COG0617; EC 2.7.7.72): LVO79_RS15230 (WP_240092577.1, 383 aa)
  a tRNA precursor + 2 CTP + ATP = a tRNA with a 3' CCA end + 3 diphosphate
- QueA, S-adenosylmethionine:tRNA-ribosyltransferase-isomerase (queuine synthetase) (COG0809; EC 2.4.99.17): LVO79_RS06895 (WP_240093785.1, 351 aa)
  7-aminomethyl-7-carbaguanosine(34) in tRNA + S-adenosyl-L-methionine = epoxyqueuosine(34) in tRNA + adenine + L-methionine + 2 H(+)
- QueG, Epoxyqueuosine reductase QueG (queuosine biosynthesis) (COG1600; EC 1.17.99.6): LVO79_RS00735 (WP_240093040.1, 372 aa)
  epoxyqueuosine(34) in tRNA + AH2 = queuosine(34) in tRNA + A + H2O
- SelU, tRNA 2-selenouridine synthase SelU, contains rhodanese domain (COG2603; EC 2.5.1.-): LVO79_RS10685 (WP_240092022.1, 353 aa)
- SpoU, tRNA G18 (ribose-2'-O)-methylase SpoU (COG0566; EC 2.1.1.34): LVO79_RS13885 (WP_240092429.1, 260 aa)
  guanosine(18) in tRNA + S-adenosyl-L-methionine = 2'-O-methylguanosine(18) in tRNA + S-adenosyl-L-homocysteine + H(+)
- TadA, tRNA(Arg) A34 adenosine deaminase TadA (COG0590; EC 3.5.4.33): LVO79_RS00850 (WP_240093056.1, 150 aa), LVO79_RS17685 (WP_240092894.1, 153 aa)
  adenosine(34) in tRNA + H2O + H(+) = inosine(34) in tRNA + NH4(+)
- RluF, tRNA(Tyr)-35 pseudouridylate synthase RluF (COG1187): LVO79_RS00845 (WP_043842786.1, 261 aa), LVO79_RS00855 (WP_043842788.1, 180 aa)
- Tgt, Queuine/archaeosine tRNA-ribosyltransferase (COG0343; EC 2.4.2.29): LVO79_RS05305 (WP_240093594.1, 375 aa)
  7-aminomethyl-7-carbaguanine + guanosine(34) in tRNA = 7-aminomethyl-7-carbaguanosine(34) in tRNA + guanine
- TilS, tRNA(Ile)-lysidine synthase TilS/MesJ or tRNA-C32 2-thiocytidine synthase TtcA (COG0037; EC 6.3.4.19;EC 2.8.1.-): LVO79_RS13990 (WP_240092442.1, 282 aa), LVO79_RS13995 (WP_240094137.1, 170 aa), LVO79_RS14620 (WP_043845002.1, 292 aa)
  cytidine(34) in tRNA(Ile2) + L-lysine + ATP = lysidine(34) in tRNA(Ile2) + AMP + diphosphate + H(+)
- Trm4, tRNA-C34 or C48 C5-methylase Trm4/Trm9 (COG0144; EC:2.1.1.229;EC 2.1.1.-): LVO79_RS06700 (WP_240093766.1, 389 aa)
  5-(carboxymethyl)uridine(34) in tRNA + S-adenosyl-L-methionine = 5-(2-methoxy-2-oxoethyl)uridine(34) in tRNA + S-adenosyl-L-homocysteine
- Trm7, tRNA-C32/G34 (ribose-2'-O)-methylase Trm7 (COG0293; EC 2.1.1.205): LVO79_RS06560 (WP_240093748.1, 250 aa)
  cytidine(32)/guanosine(34) in tRNA + 2 S-adenosyl-L-methionine = 2'-O-methylcytidine(32)/2'-O-methylguanosine(34) in tRNA + 2 S-adenosyl-L-homocysteine + 2 H(+)
- TrmA, tRNA/tmRNA/rRNA uracil-C5-methylase, TrmA/RlmC/RlmD family (COG2265; EC 2.1.1.35;EC 2.1.1.189;EC 2.1.1.190): LVO79_RS15250 (WP_240092580.1, 410 aa)
  uridine(54) in tRNA + S-adenosyl-L-methionine = 5-methyluridine(54) in tRNA + S-adenosyl-L-homocysteine + H(+); uridine(747) in 23S rRNA + S-adenosyl-L-methionine = 5-methyluridine(747) in 23S rRNA + S-adenosyl-L-homocysteine + H(+); uridine(1939) in 23S rRNA + S-adenosyl-L-methionine = 5-methyluridine(1939) in 23S rRNA + S-adenosyl-L-homocysteine + H(+)
- TrmFO, Folate-dependent tRNA-U54 methylase TrmFO/GidA (COG1206; EC 2.1.1.74): LVO79_RS10920 (WP_240092050.1, 457 aa)
  (1) uridine(54) in tRNA + (6R)-5,10-methylene-5,6,7,8-tetrahydrofolate + NADH + H(+) = 5-methyluridine(54) in tRNA + (6S)-5,6,7,8-tetrahydrofolate + NAD(+). (2) uridine(54) in tRNA + (6R)-5,10-methylene-5,6,7,8-tetrahydrofolate + NADPH + H(+) = 5-methyluridine(54) in tRNA + (6S)-5,6,7,8-tetrahydrofolate + NADP(+)
- TrmJ, tRNA-C32,U32 (ribose-2'-O)-methylase TrmJ or a related methyltransferase (COG0565; EC 2.1.1.200): LVO79_RS10160 (WP_240091954.1, 248 aa)
  (1) cytidine(32) in tRNA + S-adenosyl-L-methionine = 2'-O-methylcytidine(32) in tRNA + S-adenosyl-L-homocysteine + H(+). (2) uridine(32) in tRNA + S-adenosyl-L-methionine = 2'-O-methyluridine(32) in tRNA + S-adenosyl-L-homocysteine + H(+)
- CmoM, tRNA-U34 5-carboxymethoxyuridine methylase CmoM (COG2227; EC:2.1.1.-): LVO79_RS01555 (WP_240093131.1, 413 aa), LVO79_RS05285 (WP_240093591.1, 237 aa), LVO79_RS09370 (WP_081749690.1, 389 aa), LVO79_RS09375 (WP_092810832.1, 389 aa), LVO79_RS09465 (WP_240091876.1, 382 aa), LVO79_RS15305 (WP_240094145.1, 246 aa)
- TapT, tRNA-U47 aminocarboxypropyltransferase TapT (COG1187; EC:2.5.1.25): LVO79_RS00845 (WP_043842786.1, 261 aa), LVO79_RS00855 (WP_043842788.1, 180 aa)
  a uridine in tRNA + S-adenosyl-L-methionine = a 3-[(3S)-3-amino-3-carboxypropyl]uridine in tRNA + S-methyl-5'-thioadenosine + H(+)
- TrmN6, tRNA1(Val) A37 N6-methylase TrmN6 (COG4123; EC 2.1.1.223): LVO79_RS01210 (WP_240093093.1, 260 aa)
  adenosine(37) in tRNA1(Val) + S-adenosyl-L-methionine = N(6)-methyladenosine(37) in tRNA1(Val) + S-adenosyl-L-homocysteine + H(+)
- TrmO, tRNA (Thr-GGU) A37 N6-methylase (COG1720; EC 2.1.1.-): LVO79_RS01845 (WP_240093166.1, 160 aa)
- TrmR, tRNA 5-hydroxyU34 O-methylase TrmR/YrrM (COG4122; EC 2.1.1.-): LVO79_RS04180 (WP_092813428.1, 238 aa), LVO79_RS05940 (WP_240093672.1, 243 aa)
- Trm14, tRNA-G6 N2-methylase Trm14 (COG0116; EC 2.1.1.256): LVO79_RS16385 (WP_240092721.1, 369 aa)
  guanosine(6) in tRNA + S-adenosyl-L-methionine = N(2)-methylguanosine(6) in tRNA + S-adenosyl-L-homocysteine + H(+)
- TruA, tRNA-U38,U39,U40 pseudouridine synthase TruA (COG0101; EC 5.4.99.12): LVO79_RS01295 (WP_240093102.1, 256 aa)
  uridine(38/39/40) in tRNA = pseudouridine(38/39/40) in tRNA
- TruB, tRNA-U55 pseudouridine synthase TruB (COG0130; EC 5.4.99.25): LVO79_RS01610 (WP_043842984.1, 300 aa)
  uridine(55) in tRNA = pseudouridine(55) in tRNA
Not found in this genome: MiaE (COG4445), TcdA (COG1179), Bud32 (COG3642), Pcc1 (COG2892), Trm11 (COG1041), QueC (COG0603), QueD (COG0720), QueE (COG0602), QueFC (COG0780), CCA1 (COG1746), Cgi121 (COG1617), Gcd14 (COG2519), Pus10 (COG1258), SEN2 (COG1676), Tan1 (COG1818), Thg1 (COG4021), TiaS (COG1571), TmcA (COG1444), TmcAL (COG1323), Trl1 (COG5324), Trm5 (COG2520), Dcm (COG0270), CmoB (COG0500), TrmK (COG2384), TrmL (COG0219), TrmY (COG1901), Trm1 (COG1867), Trm10 (COG2419), TruD (COG0585), Tyw1 (COG0731), Tyw3 (COG1590),  (COG2117)
